Pyruvate metabolism in Cycloclasticus sp. (strain P1)
Subsystem of Path2Models BMID000000142644, a genome-scale metabolic model of Cycloclasticus sp. (strain P1). It holds 31 reactions and 38 genes.
The model assigns no subsystems; reactions are grouped by the KEGG pathway of their KEGG reaction, so a group may be only a fragment of its pathway. Arrows are two-way because the pipeline did not curate directions.

reaction | equation | compartment | EC | gene rule | PMID
MNXR341_i: Acetyl-CoA:acetyl-CoA C-acetyltransferase | CoA + acetoacetyl-CoA(4-) <=> 2 acetyl-CoA(4-) | intracellular | 2.3.1.16, 2.3.1.9 | Q91_0417 or Q91_1217 or Q91_1233 | -
MNXR15075_i: acetyl-CoA:enzyme N6-(dihydrolipoyl)lysine S-acetyltransferase | dihydrolipoylprotein + acetyl-CoA(4-) <=> CoA + [Dihydrolipoyllysine-residue acetyltransferase] S-acetyldihydrolipoyllysine | intracellular | 2.3.1.12 | Q91_1907 or Q91_1421 or Q91_1906 or Q91_1908 | -
MNXR59470_i: R03270 | H(+) + [Dihydrolipoyllysine-residue acetyltransferase] S-acetyldihydrolipoyllysine + Thiamine diphosphate <=> 2-Hydroxyethyl-ThPP + Enzyme N6-(lipoyl)lysine | intracellular | 1.2.4.1 | Q91_1908 or Q91_1421 or Q91_1906 or Q91_1907 | -
MNXR59103_i: pyruvate:thiamin diphosphate acetaldehydetransferase (decarboxylating) | H(+) + H(+) + pyruvate + Thiamine diphosphate <=> CO(2) + 2-Hydroxyethyl-ThPP | intracellular | 1.2.4.1, 2.2.1.6, 4.1.1.1 | Q91_1908 or Q91_0207 or Q91_0208 or Q91_1422 or Q91_1421 or Q91_1906 or Q91_1907 | -
MNXR4383_i: ATP:oxaloacetate carboxy-lyase (transphosphorylating;phosphoenolpyruvate-forming) | CO(2) + ADP + phosphoenolpyruvate <=> ATP + oxaloacetate | intracellular | 4.1.1.49 | Q91_1439 | -
MNXR3464_i: (S)-malate:NAD+ oxidoreductase | H(+) + NADH(2-) + oxaloacetate <=> NAD(+) + (S)-malate | intracellular | 1.1.1.299, 1.1.1.37, 1.1.1.38 | Q91_1444 | -
MNXR2338_i: (S)-malate hydro-lyase (fumarate-forming) | H2O + fumarate(2-) <=> (S)-malate | intracellular | 4.2.1.2 | Q91_1428 | -
MNXR3471_i: (S)-Malate:NADP+ oxidoreductase(oxaloacetate-decarboxylating) | CO(2) + pyruvate + NADPH <=> NADP(+) + (S)-malate | intracellular | 1.1.1.38, 1.1.1.39, 1.1.1.40, 4.1.1.3 | Q91_0522 | -
MNXR3388_i: acetyl-CoA:glyoxylate C-acetyltransferase (thioester-hydrolysing, carboxymethyl-forming) | H2O + acetyl-CoA(4-) + glyoxylate <=> H(+) + CoA + (S)-malate | intracellular | 2.3.3.9, 4.1.3.2 | Q91_1167 | -
MNXR3470_i: (S)-malate:NAD+ oxidoreductase (decarboxylating) | NAD(+) + (S)-malate <=> NADH(2-) + CO(2) + pyruvate | intracellular | 1.1.1.38, 1.1.1.39, 1.1.1.40, 4.1.1.3 | Q91_0522 | -
MNXR3932_i: oxaloacetate carboxy-lyase (pyruvate-forming) | H(+) + oxaloacetate <=> CO(2) + pyruvate | intracellular | 1.1.1.38, 1.1.1.40, 4.1.1.-, 4.1.1.3 | Q91_0722 or Q91_0723 or Q91_0724 | -
MNXR56605_i: pyruvate:ferredoxin 2-oxidoreductase (CoA-acetylating) | H(+) + CO(2) + reduced ferredoxin + acetyl-CoA(4-) <=> CoA + oxidized ferredoxin + pyruvate | intracellular | 1.2.7.-, 1.2.7.1 | Q91_1421 or Q91_1906 or Q91_1907 or Q91_1908 | -
MNXR4545_i: ATP:pyruvate 2-O-phosphotransferase | pyruvate + ATP <=> H(+) + ADP + phosphoenolpyruvate | intracellular | 2.7.1.40 | Q91_0742 or Q91_0604 or Q91_1511 | -
MNXR4414_i: ATP:pyruvate,water phosphotransferase | H2O + pyruvate + ATP <=> 2 H(+) + AMP + phosphoenolpyruvate + phosphate | intracellular | 2.7.9.2 | Q91_1511 or Q91_0742 | -
MNXR15015_i: NTP:pyruvate O2-phosphotransferase | pyruvate + ribonucleoside triphosphate <=> ribonucleoside diphosphate + phosphoenolpyruvate | intracellular | 2.7.1.40 | Q91_0742 or Q91_1511 | -
MNXR4381_i: phosphate:oxaloacetate carboxy-lyase (adding phosphate;phosphoenolpyruvate-forming) | H(+) + oxaloacetate + phosphate <=> CO(2) + H2O + phosphoenolpyruvate | intracellular | 4.1.1.31 | Q91_1439 | -
MNXR55831_i: GTP:oxaloacetate carboxy-lyase (adding GTP;phosphoenolpyruvate-forming) | H(+) + oxaloacetate + GTP <=> CO(2) + GDP(2-) + phosphoenolpyruvate | intracellular | 4.1.1.32 | Q91_1439 | -
MNXR57656_i: ITP:oxaloacetate carboxy-lyase (adding ITP; phosphoenolpyruvate-forming) | H(+) + CO(2) + phosphoenolpyruvate + IDP <=> ITP(3-) + oxaloacetate | intracellular | 4.1.1.32, 4.1.1.49 | Q91_1439 | -
MNXR4112_i: Pyruvate:carbon-dioxide ligase (ADP-forming) | pyruvate + ATP + bicarbonate <=> H(+) + oxaloacetate + ADP + phosphate | intracellular | 6.4.1.1 | Q91_0722 or Q91_0723 or Q91_0724 | -
MNXR3468_i: (S)-malate:NADP+ oxidoreductase | H(+) + oxaloacetate + NADPH <=> NADP(+) + (S)-malate | intracellular | 1.1.1.299, 1.1.1.82 | Q91_1444 | -
MNXR3212_i: (R)-Lactate:NAD+ oxidoreductase | H(+) + NADH(2-) + pyruvate <=> (R)-lactate + NAD(+) | intracellular | 1.1.1.28 | Q91_0575 | -
MNXR60456_i: enzyme N6-(dihydrolipoyl)lysine:NAD+ oxidoreductase | H(+) + NADH(2-) + Enzyme N6-(lipoyl)lysine <=> dihydrolipoylprotein + NAD(+) | intracellular | 1.8.1.4 | Q91_1421 or Q91_1906 or Q91_1419 or Q91_1420 or Q91_1907 or Q91_1908 | -
MNXR353_i: acetaldehyde:NAD+ oxidoreductase (CoA-acetylating) | H(+) + NADH(2-) + acetyl-CoA(4-) <=> CoA + acetaldehyde + NAD(+) | intracellular | 1.2.1.10 | Q91_0509 or Q91_1490 | -
MNXR4175_i: Acetyl-CoA:formate C-acetyltransferase | CoA + pyruvate <=> acetyl-CoA(4-) + formate | intracellular | 1.97.1.4, 2.3.1.54 | Q91_1421 or Q91_1906 or Q91_1907 or Q91_1908 | -
MNXR3135_i: acetyl-CoA:3-methyl-2-oxobutanoate C-acetyltransferase (thioester-hydrolysing, carboxymethyl-forming) | H2O + acetyl-CoA(4-) + 3-methyl-2-oxobutanoate <=> H(+) + CoA + (2S)-2-isopropylmalate(2-) | intracellular | 2.3.3.13, 4.1.3.12 | Q91_1470 | -
MNXR56276_i: acetyl adenylate:CoA acetyltransferase | H(+) + AMP + acetyl-CoA(4-) <=> CoA + acetyl AMP | intracellular | 6.2.1.1 | Q91_0559 | -
MNXR56306_i: ATP:acetate adenylyltransferase | H(+) + acetate + ATP <=> diphosphate(3-) + acetyl AMP | intracellular | 6.2.1.1 | Q91_0559 | -
MNXR358_i: Acetyl-CoA:carbon-dioxide ligase (ADP-forming) | H(+) + malonyl-CoA(5-) + ADP + phosphate <=> acetyl-CoA(4-) + ATP + bicarbonate | intracellular | 6.4.1.2 | Q91_1026 or Q91_1084 or Q91_1853 or Q91_1854 | -
MNXR9724_i: Acetate:CoA ligase (ADP-forming) | CoA + acetate + ATP <=> acetyl-CoA(4-) + ADP + phosphate | intracellular | 6.2.1.13 | Q91_0559 | -
MNXR3231_i: (R)-S-Lactoylglutathione methylglyoxal-lyase (isomerizing) | methylglyoxal + glutathione <=> (R)-S-lactoylglutathionate(1-) | intracellular | 4.4.1.5 | Q91_0339 or Q91_1376 | -
MNXR35686_i: Succinate:ubiquinone oxidoreductase | succinate(2-) + Ubiquinone <=> Ubiquinol + fumarate(2-) | intracellular | 1.3.5.1 | Q91_1062 or Q91_1063 or Q91_1064 or Q91_1065 | -

Genes: Q91_1908, Q91_0207, Q91_0208, Q91_1422, Q91_1421, Q91_1906, Q91_1907, Q91_0742, Q91_0604, Q91_1511, Q91_1419, Q91_1420, Q91_1439, Q91_1428, Q91_1444, Q91_0417, Q91_1217, Q91_1233, Q91_1470, Q91_0509, Q91_1490, Q91_0339, Q91_1376, Q91_0575, Q91_0722, Q91_0723, Q91_0724, Q91_0522, Q91_1167, Q91_0559, Q91_1026, Q91_1084, Q91_1853, Q91_1854, Q91_1062, Q91_1063, Q91_1064, Q91_1065